Organism: Shewanella aestuarii. Proteins placed by automatic annotation (unreviewed entries).

Sub-pathway: acetyl-CoA from acetate
Step 1 of 2: acetate kinase (EC 2.7.2.1). Genes: ackA (HBH39_06750, A0A6G9QI50)
  acetate + ATP = acetyl phosphate + ADP [RHEA:11352]
Step 2 of 2: phosphate acetyltransferase (EC 2.3.1.8). Genes: pta (HBH39_06745, A0A6G9QK17)
  acetyl-CoA + phosphate = acetyl phosphate + CoA [RHEA:19521]

Pathway: acetyl-CoA biosynthesis (metabolic intermediate biosynthesis) in Shewanella aestuarii.
